MapMan bin: RNA processing > organelle machinery > pre-mRNA splicing > mitochondrial RNA splicing > splicing factor (ABO5)
Species: Lactuca sativa
Database: MapMan bin assignment (PLAZA 5.0)
Identifier: 16.11.4.2.3
Parent bin: RNA processing > organelle machinery > pre-mRNA splicing > mitochondrial RNA splicing

Genes assigned to this bin (1):
- Lsat_1_v5_gn_4_98021
